Organism: Brassica napus
Source: MapMan bin assignment (PLAZA 5.0)

Genes assigned to this bin (8):
A02p03820, A03p08020, A03p57920, A09p25780, C02p08630, C03p09280, C07p56040, C09p32660

MapMan bin: Cellular respiration > oxidative phosphorylation > alternative NAD(P)H dehydrogenase activities > type-II NAD(P)H dehydrogenase activities > NAD(P)H dehydrogenase (NDB)
Identifier: 2.4.2.1.2
Parent bin: Cellular respiration > oxidative phosphorylation > alternative NAD(P)H dehydrogenase activities > type-II NAD(P)H dehydrogenase activities
